Methionine Metabolism in Spiroplasma litorale TN 1
Subsystem of EMBL GEMs Spiroplasma litorale TN 1, a genome-scale metabolic model of Spiroplasma litorale TN 1. It holds 10 reactions and 7 genes.
The model file names no subsystems; reactions are grouped by the subsystem or pathway that their identifiers have in BiGG, VMH, KEGG or MetaCyc, so a group may be only a fragment of its pathway.

1. S-adenosylhomocysteine nucleosidase, EC 3.2.2.9
   S-Adenosyl-L-homocysteine + H2O → Adenine + S-Ribosyl-L-homocysteine  (cytosol)
   Genes: WP_075058055.1

2. Cystathionine b-lyase, EC 4.4.1.8
   L-Cystathionine + H2O → L-Homocysteine + Ammonium + Pyruvate  (cytosol)
   Genes: WP_075058589.1

3. Cystathionine beta synthase, EC 4.2.1.22
   L-Homocysteine + L-Serine → L-Cystathionine + H2O  (cytosol)

4. Homocysteine S-methyltransferase, EC 2.1.1.10
   S-Adenosyl-L-methionine + L-Homocysteine → S-Adenosyl-L-homocysteine + H+ + L-Methionine  (cytosol)

5. Cytosine 5 methyltransferase, EC 2.1.1.37
   S-Adenosyl-L-methionine + Cytosine ⇌ S-Adenosyl-L-homocysteine + H+ + 5-Methylcytosine  (cytosol)
   Genes: WP_083433399.1

6. Methionine adenosyltransferase, EC 2.5.1.6
   ATP + H2O + L-Methionine → S-Adenosyl-L-methionine + Phosphate + Diphosphate  (cytosol)
   Genes: WP_075057971.1

7. Methionine oxidation (spontaneous)
   Hydrogen peroxide + L-Methionine → H2O + L-Methionine Sulfoxide  (cytosol)
   Genes: none (spontaneous)

8. L-methionine-S-oxide reductase, EC 1.8.4.14
   L-Methionine Sulfoxide + Reduced thioredoxin → H2O + L-Methionine + Oxidized thioredoxin  (cytosol)
   Genes: WP_075057950.1 or WP_075058494.1 or (WP_075057882.1 and WP_075057950.1)

9. Methionine oxidation 2 (spontaneous)
   Hydrogen peroxide + L-Methionine → H2O + L-methionine-R-sulfoxide  (cytosol)
   Genes: none (spontaneous)

10. L-methionine-R-sulfoxide reductase, EC 1.8.4.14
   L-methionine-R-sulfoxide + Reduced thioredoxin → H2O + L-Methionine + Oxidized thioredoxin  (cytosol)
   Genes: WP_075058494.1